AGORA2 Bacillus cereus Rock1 3: Transport, extracellular (part 2 of 2)
Organism: Bacillus cereus Rock1 3
193 reactions and 249 genes.

93. Transport of Glycylleucine by the Apical Pept1 Amino Acid Transporters (GLYLEUPEPT1tc)
   Glycylleucine [extracellular space] + proton [extracellular space] → Glycylleucine [cytosol] + proton [cytosol]
   Genes: (BCERE0017_RS00890 or BCERE0017_RS05250 or BCERE0017_RS01060 or BCERE0017_RS04090) or (BCERE0017_RS00880 or BCERE0017_RS04080 or BCERE0017_RS03545 or BCERE0017_RS05240 or BCERE0017_RS10260 or BCERE0017_RS10805 or BCERE0017_RS01050) or (BCERE0017_RS04085 or BCERE0017_RS05245 or BCERE0017_RS01055 or BCERE0017_RS00885) or (BCERE0017_RS12750 or BCERE0017_RS03345 or BCERE0017_RS04070 or BCERE0017_RS16300 or BCERE0017_RS09250 or BCERE0017_RS16310 or BCERE0017_RS01040 or BCERE0017_RS12590 or BCERE0017_RS16305 or BCERE0017_RS08005 or BCERE0017_RS00915 or BCERE0017_RS05230 or BCERE0017_RS00895 or BCERE0017_RS00920 or BCERE0017_RS05260)
   MetaNetX MNXR100350

94. Glycyl-L-methionine transport via ABC system (GLYMETabc)
   ATP [cytosol] + Glycyl-L-methionine [extracellular space] + Water [cytosol] → ADP [cytosol] + Glycyl-L-methionine [cytosol] + proton [cytosol] + hydrogenphosphate [cytosol]
   Genes: (BCERE0017_RS00890 or BCERE0017_RS05250 or BCERE0017_RS01060 or BCERE0017_RS04090) or (BCERE0017_RS10805 or BCERE0017_RS01050 or BCERE0017_RS00880 or BCERE0017_RS04080 or BCERE0017_RS03545 or BCERE0017_RS10260 or BCERE0017_RS05240) or (BCERE0017_RS01055 or BCERE0017_RS00885 or BCERE0017_RS04085 or BCERE0017_RS05245) or (BCERE0017_RS03345 or BCERE0017_RS12750 or BCERE0017_RS04070 or BCERE0017_RS16300 or BCERE0017_RS09250 or BCERE0017_RS16310 or BCERE0017_RS00915 or BCERE0017_RS16305 or BCERE0017_RS08005 or BCERE0017_RS12590 or BCERE0017_RS01040 or BCERE0017_RS00920 or BCERE0017_RS00895 or BCERE0017_RS05230 or BCERE0017_RS05260)
   MetaNetX MNXR66730

95. Glycyl-L-phenylalanine transport via ABC system (GLYPHEabc)
   ATP [cytosol] + Glycylphenylalanine [extracellular space] + Water [cytosol] → ADP [cytosol] + Glycylphenylalanine [cytosol] + proton [cytosol] + hydrogenphosphate [cytosol]
   Genes: (BCERE0017_RS00890 or BCERE0017_RS01060 or BCERE0017_RS05250 or BCERE0017_RS04090) or (BCERE0017_RS01050 or BCERE0017_RS10805 or BCERE0017_RS05240 or BCERE0017_RS10260 or BCERE0017_RS03545 or BCERE0017_RS04080 or BCERE0017_RS00880) or (BCERE0017_RS00885 or BCERE0017_RS01055 or BCERE0017_RS05245 or BCERE0017_RS04085) or (BCERE0017_RS04070 or BCERE0017_RS12750 or BCERE0017_RS03345 or BCERE0017_RS16310 or BCERE0017_RS16300 or BCERE0017_RS09250 or BCERE0017_RS05230 or BCERE0017_RS00895 or BCERE0017_RS00920 or BCERE0017_RS01040 or BCERE0017_RS12590 or BCERE0017_RS16305 or BCERE0017_RS00915 or BCERE0017_RS08005 or BCERE0017_RS05260)
   MetaNetX MNXR29610

96. Glycyl-L-proline transport via ABC system (GLYPROabc)
   ATP [cytosol] + Glycylproline [extracellular space] + Water [cytosol] → ADP [cytosol] + Glycylproline [cytosol] + proton [cytosol] + hydrogenphosphate [cytosol]
   Genes: (BCERE0017_RS00890 or BCERE0017_RS05250 or BCERE0017_RS01060 or BCERE0017_RS04090) or (BCERE0017_RS00880 or BCERE0017_RS03545 or BCERE0017_RS04080 or BCERE0017_RS05240 or BCERE0017_RS10260 or BCERE0017_RS10805 or BCERE0017_RS01050) or (BCERE0017_RS04085 or BCERE0017_RS05245 or BCERE0017_RS01055 or BCERE0017_RS00885) or (BCERE0017_RS04070 or BCERE0017_RS12750 or BCERE0017_RS03345 or BCERE0017_RS16310 or BCERE0017_RS16300 or BCERE0017_RS09250 or BCERE0017_RS05230 or BCERE0017_RS00895 or BCERE0017_RS00920 or BCERE0017_RS12590 or BCERE0017_RS01040 or BCERE0017_RS00915 or BCERE0017_RS16305 or BCERE0017_RS08005 or BCERE0017_RS05260)
   MetaNetX MNXR27780

97. Glycyl-L-tyrosine transport via ABC system (GLYTYRabc)
   ATP [cytosol] + Glycyl-L-tyrosine [extracellular space] + Water [cytosol] → ADP [cytosol] + Glycyl-L-tyrosine [cytosol] + proton [cytosol] + hydrogenphosphate [cytosol]
   Genes: (BCERE0017_RS00890 or BCERE0017_RS01060 or BCERE0017_RS05250 or BCERE0017_RS04090) or (BCERE0017_RS10805 or BCERE0017_RS01050 or BCERE0017_RS00880 or BCERE0017_RS04080 or BCERE0017_RS03545 or BCERE0017_RS05240 or BCERE0017_RS10260) or (BCERE0017_RS05245 or BCERE0017_RS04085 or BCERE0017_RS00885 or BCERE0017_RS01055) or (BCERE0017_RS04070 or BCERE0017_RS12750 or BCERE0017_RS03345 or BCERE0017_RS16310 or BCERE0017_RS09250 or BCERE0017_RS16300 or BCERE0017_RS05230 or BCERE0017_RS00895 or BCERE0017_RS00920 or BCERE0017_RS01040 or BCERE0017_RS12590 or BCERE0017_RS16305 or BCERE0017_RS08005 or BCERE0017_RS00915 or BCERE0017_RS05260)
   MetaNetX MNXR29611

98. H2O Transport via Diffusion (H2Ot)
   Water [extracellular space] ⇌ Water [cytosol]
   MetaNetX MNXR98641

99. h2s transport (diffusion) (H2St)
   Hydrogen sulfide [extracellular space] ⇌ Hydrogen sulfide [cytosol]
   MetaNetX MNXR31666

100. Heme transport via ABC system (HEMEti), EC 3.6.3.41
   ATP [cytosol] + Water [cytosol] + Protoheme [extracellular space] → ADP [cytosol] + proton [cytosol] + Protoheme [cytosol] + hydrogenphosphate [cytosol]
   MetaNetX MNXR76153

101. hexanesulfonate transport via ABC system (HEXSabc)
   ATP [cytosol] + Water [cytosol] + hexanesulfonate [extracellular space] → ADP [cytosol] + proton [cytosol] + hexanesulfonate [cytosol] + hydrogenphosphate [cytosol]
   Genes: BCERE0017_RS12420 and BCERE0017_RS12415 and BCERE0017_RS12410
   MetaNetX MNXR79916

102. Mercury (Hg+2) ABC transporter (HG2abc)
   ATP [cytosol] + Water [cytosol] + Hg2+ [cytosol] → ADP [cytosol] + proton [cytosol] + Hg2+ [extracellular space] + hydrogenphosphate [cytosol]
   Genes: BCERE0017_RS01940 or BCERE0017_RS14670 or BCERE0017_RS17355
   MetaNetX MNXR2956

103. L-histidine reversible transport via proton symport (HISt2r)
   proton [extracellular space] + L-histidine [extracellular space] ⇌ proton [cytosol] + L-histidine [cytosol]
   MetaNetX MNXR2972

104. Hypoxanthine Transport (HYXNt)
   Hypoxanthine [extracellular space] ⇌ Hypoxanthine [cytosol]
   Genes: BCERE0017_RS03770 or BCERE0017_RS02300
   MetaNetX MNXR100749

105. L-isoleucine transport via ABC system (ILEabc)
   ATP [cytosol] + Water [cytosol] + L-isoleucine [extracellular space] → ADP [cytosol] + proton [cytosol] + L-isoleucine [cytosol] + hydrogenphosphate [cytosol]
   Genes: 526981.3.2183_22.peg or 526981.3.2184_25.peg or 526981.3.2185_24.peg or 526981.3.2186_23.peg or 526981.3.2187_26.peg
   MetaNetX MNXR3094

106. L-isoleucine reversible transport via proton symport (ILEt2r)
   proton [extracellular space] + L-isoleucine [extracellular space] ⇌ proton [cytosol] + L-isoleucine [cytosol]
   Genes: BCERE0017_RS03540 or BCERE0017_RS02320 or BCERE0017_RS08335 or BCERE0017_RS09355 or BCERE0017_RS06560 or BCERE0017_RS21075
   MetaNetX MNXR3095

107. Transport of L-Isoleucine  via Sodium Symport (ILEt4)
   L-isoleucine [extracellular space] + Sodium [extracellular space] → L-isoleucine [cytosol] + Sodium [cytosol]
   Genes: 526981.3.1038_27.peg or 526981.3.1649_27.peg or 526981.3.2090_27.peg or 526981.3.2298_27.peg or 526981.3.4813_27.peg or 526981.3.744_28.peg or 526981.3.745_27.peg
   MetaNetX MNXR100823

108. Indole-3-pyruvate decarboxylase (INDPYRD), EC 4.1.1.43, 4.1.1.74
   proton + Indolepyruvate ⇌ Carbon dioxide + indol-3-ylacetaldehyde  (cytosol)
   Genes: BCERE0017_RS11245
   MetaNetX MNXR3106

109. isethionate transport via ABC system (ISETACabc)
   ATP [cytosol] + Water [cytosol] + Isethionic acid [extracellular space] → ADP [cytosol] + proton [cytosol] + Isethionic acid [cytosol] + hydrogenphosphate [cytosol]
   Genes: BCERE0017_RS12420 and BCERE0017_RS12415 and BCERE0017_RS12410
   MetaNetX MNXR3136

110. Isoniazid permease (ISNZDp)
   Isoniazid [extracellular space] ⇌ Isoniazid [cytosol]

111. L-cysteate transport via ABC system (LCYSTabc)
   L-cysteate(1-) [extracellular space] + ATP [cytosol] + Water [cytosol] → L-cysteate(1-) [cytosol] + ADP [cytosol] + proton [cytosol] + hydrogenphosphate [cytosol]
   Genes: BCERE0017_RS12415 and BCERE0017_RS12410 and BCERE0017_RS12420
   MetaNetX MNXR27800

112. L-leucine transport via ABC system (LEUabc)
   ATP [cytosol] + Water [cytosol] + L-leucine [extracellular space] → ADP [cytosol] + proton [cytosol] + L-leucine [cytosol] + hydrogenphosphate [cytosol]
   Genes: 526981.3.2183_22.peg or 526981.3.2184_25.peg or 526981.3.2185_24.peg or 526981.3.2186_23.peg or 526981.3.2187_26.peg
   MetaNetX MNXR3222

113. L-leucine reversible transport via proton symport (LEUt2r)
   proton [extracellular space] + L-leucine [extracellular space] ⇌ proton [cytosol] + L-leucine [cytosol]
   Genes: BCERE0017_RS02320 or BCERE0017_RS03540 or BCERE0017_RS06560 or BCERE0017_RS21075 or BCERE0017_RS09355 or BCERE0017_RS08335
   MetaNetX MNXR3223

114. Transport of L-Leucine via Sodium Symport (LEUt4)
   L-leucine [extracellular space] + Sodium [extracellular space] → L-leucine [cytosol] + Sodium [cytosol]
   Genes: 526981.3.1038_27.peg or 526981.3.1649_27.peg or 526981.3.2090_27.peg or 526981.3.2298_27.peg or 526981.3.4813_27.peg or 526981.3.744_28.peg or 526981.3.745_27.peg
   MetaNetX MNXR101056

115. L-lysine transport out via proton antiport (cytoplasm to extracellular) (LYSt3)
   proton [extracellular space] + L-lysine [cytosol] → proton [cytosol] + L-lysine [extracellular space]
   Genes: BCERE0017_RS10925 or BCERE0017_RS09060 or BCERE0017_RS28230 or BCERE0017_RS07325

116. L-Lactate Reversible Transport via Proton Symport (L_LACt2r)
   proton [extracellular space] + L-lactate [extracellular space] ⇌ proton [cytosol] + L-lactate [cytosol]
   Genes: BCERE0017_RS25035 or BCERE0017_RS05525 or WP_001099311.1 or WP_000109129.1 or BCERE0017_RS02715
   MetaNetX MNXR101277

117. maltohexaose transport via ABC system (MALTHXabc)
   ATP [cytosol] + Water [cytosol] + Maltohexaose [extracellular space] → ADP [cytosol] + proton [cytosol] + Maltohexaose [cytosol] + hydrogenphosphate [cytosol]
   Genes: BCERE0017_RS18770 or BCERE0017_RS18775 or BCERE0017_RS18750 or BCERE0017_RS18765
   MetaNetX MNXR55687

118. Maltotriose transport via ABC system (MALTTRabc), EC 3.6.3
   ATP [cytosol] + Water [cytosol] + maltotriose [extracellular space] → ADP [cytosol] + proton [cytosol] + maltotriose [cytosol] + hydrogenphosphate [cytosol]
   Genes: BCERE0017_RS18775 and BCERE0017_RS18770 and BCERE0017_RS18750 and BCERE0017_RS18765
   MetaNetX MNXR55689

119. maltose transport via ABC system (MALTabc), EC 3.6.3.19
   ATP [cytosol] + Water [cytosol] + Maltose [extracellular space] → ADP [cytosol] + proton [cytosol] + Maltose [cytosol] + hydrogenphosphate [cytosol]
   Genes: BCERE0017_RS18750 or (BCERE0017_RS18765 and BCERE0017_RS18770 and BCERE0017_RS18775)
   MetaNetX MNXR3403

120. maltose transport via PEP:Pyr PTS (MALTpts)
   Maltose [extracellular space] + Phosphoenolpyruvate [cytosol] → Maltose 6-phosphate [cytosol] + Pyruvate [cytosol]
   Genes: BCERE0017_RS01805 and BCERE0017_RS01805 and unknown gene and BCERE0017_RS19235
   MetaNetX MNXR3404

121. D-mannose transport via PEP:Pyr PTS (MANpts)
   D-Mannose [extracellular space] + Phosphoenolpyruvate [cytosol] → D-Mannose 6-phosphate [cytosol] + Pyruvate [cytosol]
   Genes: unknown genes and BCERE0017_RS19235
   MetaNetX MNXR3429

122. Methanol Diffusion (MEOHt2)
   methanol [extracellular space] ⇌ methanol [cytosol]
   MetaNetX MNXR101464

123. L-methionyl-L-alanine transport via ABC system (METALAabc)
   ATP [cytosol] + Water [cytosol] + L-methionyl-L-alanine [extracellular space] → ADP [cytosol] + proton [cytosol] + L-methionyl-L-alanine [cytosol] + hydrogenphosphate [cytosol]
   Genes: (BCERE0017_RS00890 or BCERE0017_RS04090 or BCERE0017_RS01060 or BCERE0017_RS05250) or (BCERE0017_RS10805 or BCERE0017_RS01050 or BCERE0017_RS00880 or BCERE0017_RS04080 or BCERE0017_RS03545 or BCERE0017_RS05240 or BCERE0017_RS10260) or (BCERE0017_RS01055 or BCERE0017_RS00885 or BCERE0017_RS04085 or BCERE0017_RS05245) or (BCERE0017_RS05260 or BCERE0017_RS05230 or BCERE0017_RS00895 or BCERE0017_RS00920 or BCERE0017_RS12590 or BCERE0017_RS01040 or BCERE0017_RS08005 or BCERE0017_RS16305 or BCERE0017_RS00915 or BCERE0017_RS16310 or BCERE0017_RS16300 or BCERE0017_RS09250 or BCERE0017_RS04070 or BCERE0017_RS12750 or BCERE0017_RS03345)
   MetaNetX MNXR79907

124. D-methionine transport via ABC system (METDabc)
   ATP [cytosol] + Water [cytosol] + D-Methionine [extracellular space] → ADP [cytosol] + proton [cytosol] + D-Methionine [cytosol] + hydrogenphosphate [cytosol]
   Genes: (BCERE0017_RS23390 or WP_000735098.1 or BCERE0017_RS01470 or BCERE0017_RS00830 or BCERE0017_RS23395 or WP_000720650.1 or WP_000721581.1) and (BCERE0017_RS01465 or BCERE0017_RS23385 or BCERE0017_RS00820) and unknown gene
   MetaNetX MNXR3489

125. L-methionine S-oxide transport via ABC system (METSOX1abc)
   ATP [cytosol] + Water [cytosol] + L-Methionine Sulfoxide [extracellular space] → ADP [cytosol] + proton [cytosol] + L-Methionine Sulfoxide [cytosol] + hydrogenphosphate [cytosol]
   Genes: unknown gene and (BCERE0017_RS00820 or BCERE0017_RS01465 or BCERE0017_RS23385) and (WP_000721581.1 or WP_000720650.1 or BCERE0017_RS23395 or BCERE0017_RS00830 or BCERE0017_RS01470 or WP_000735098.1 or BCERE0017_RS23390)
   MetaNetX MNXR3496

126. L-methionine R-oxide transport via ABC system (METSOX2abc)
   ATP [cytosol] + Water [cytosol] + L-methionine-R-sulfoxide [extracellular space] → ADP [cytosol] + proton [cytosol] + L-methionine-R-sulfoxide [cytosol] + hydrogenphosphate [cytosol]
   Genes: unknown gene and (BCERE0017_RS01465 or BCERE0017_RS23385 or BCERE0017_RS00820) and (BCERE0017_RS00830 or WP_000735098.1 or BCERE0017_RS01470 or BCERE0017_RS23390 or WP_000721581.1 or WP_000720650.1 or BCERE0017_RS23395)
   MetaNetX MNXR27805

127. L-methionine transport via ABC system (METabc)
   ATP [cytosol] + Water [cytosol] + L-methionine [extracellular space] → ADP [cytosol] + proton [cytosol] + L-methionine [cytosol] + hydrogenphosphate [cytosol]
   Genes: 526981.3.133_23.peg or 526981.3.134_24.peg or 526981.3.135_25.peg or 526981.3.2580_24.peg or 526981.3.2581_23.peg or 526981.3.2582_25.peg or 526981.3.2983_28.peg or 526981.3.2984_27.peg or 526981.3.2985_26.peg or 526981.3.5292_23.peg or 526981.3.5293_24.peg or 526981.3.5294_25.peg or 526981.3.5295_25.peg
   MetaNetX MNXR3503

128. L-methionine reversible transport via proton symport (METt2r)
   proton [extracellular space] + L-methionine [extracellular space] ⇌ proton [cytosol] + L-methionine [cytosol]
   Genes: 526981.3.1642.peg

129. Menaquinone Secretion/ Uptake (Menaquinone 8) (MK8t)
   Menaquinone 8 [cytosol] ⇌ Menaquinone 8 [extracellular space]

130. mannitol transport via PEP:Pyr PTS (MNLpts)
   D-Mannitol [extracellular space] + Phosphoenolpyruvate [cytosol] → D-Mannitol 1-phosphate [cytosol] + Pyruvate [cytosol]
   Genes: unknown genes and BCERE0017_RS19235
   MetaNetX MNXR38088

131. manganese transport via ABC system (MNabc), EC 3.6.3.35
   ATP [cytosol] + Water [cytosol] + Mn2+ [extracellular space] → ADP [cytosol] + proton [cytosol] + Mn2+ [cytosol] + hydrogenphosphate [cytosol]
   Genes: BCERE0017_RS14650 and BCERE0017_RS14660 and BCERE0017_RS14655 and unknown gene
   MetaNetX MNXR19986

132. manganese transport in via proton symport (MNt2)
   proton [extracellular space] + Mn2+ [extracellular space] → proton [cytosol] + Mn2+ [cytosol]
   Genes: BCERE0017_RS08740
   MetaNetX MNXR69476

133. molybdate transport via ABC system (MOBDabc), EC 3.6.3.29
   ATP [cytosol] + Water [cytosol] + Molybdate [extracellular space] → ADP [cytosol] + proton [cytosol] + Molybdate [cytosol] + hydrogenphosphate [cytosol]
   Genes: BCERE0017_RS00955 or BCERE0017_RS28250
   MetaNetX MNXR3623

134. MOPS transport via ABC system (MOPSabc)
   ATP [cytosol] + Water [cytosol] + 3-(n-Morpholino)Propanesulfonic Acid [extracellular space] → ADP [cytosol] + proton [cytosol] + 3-(n-Morpholino)Propanesulfonic Acid [cytosol] + hydrogenphosphate [cytosol]
   Genes: BCERE0017_RS12410 and BCERE0017_RS12415 and BCERE0017_RS12420
   MetaNetX MNXR79918

135. Menaquinone 7 secretion (MQN7te)
   Menaquinone 7 [cytosol] → Menaquinone 7 [extracellular space]

136. methanesulfonate transport via ABC system (periplasm) (MSO3abc)
   ATP [cytosol] + Water [cytosol] + methanesulfonate [extracellular space] → ADP [cytosol] + proton [cytosol] + methanesulfonate [cytosol] + hydrogenphosphate [cytosol]
   Genes: BCERE0017_RS12410 and BCERE0017_RS12415 and BCERE0017_RS12420
   MetaNetX MNXR3635

137. Uptake of Nicotinic Acid (NACUP)
   Nicotinate [extracellular space] → Nicotinate [cytosol]
   Genes: 526981.3.5760.peg
   MetaNetX MNXR3743

138. Sodium Proton Antiporter (H:Na Is 1:1) (NAt3_1)
   proton [extracellular space] + Sodium [cytosol] ⇌ proton [cytosol] + Sodium [extracellular space]
   Genes: (BCERE0017_RS24695 or BCERE0017_RS22420 or BCERE0017_RS03460) or BCERE0017_RS03205 or ((WP_000253728.1 or WP_000843971.1 or BCERE0017_RS01610 or WP_000711509.1) and BCERE0017_RS03205)
   MetaNetX MNXR101803

139. Transport of Ammonium ion (NH4tb), EC 3.2.1.18
   Ammonium [extracellular space] ⇌ Ammonium [cytosol]
   MetaNetX MNXR82602

140. NMN permease (NMNP)
   NMN [extracellular space] → NMN [cytosol]
   Genes: 526981.3.2603_8.peg
   MetaNetX MNXR3830

141. nitrate transport in via proton symport (NO3t2)
   proton [extracellular space] + Nitrate [extracellular space] → proton [cytosol] + Nitrate [cytosol]
   Genes: BCERE0017_RS09820
   MetaNetX MNXR3846

142. nitrate transport in via nitrite antiport (NO3t7)
   Nitrite [cytosol] + Nitrate [extracellular space] → Nitrite [extracellular space] + Nitrate [cytosol]
   Genes: 526981.3.2397_9.peg

143. O2 transport in via diffusion (O2t5i)
   O2 [extracellular space] → O2 [cytosol]

144. Octadecanoate transport via proton symport (OCDCAt2)
   proton [extracellular space] + octadecanoate (n-C18:0) [extracellular space] → proton [cytosol] + octadecanoate (n-C18:0) [cytosol]
   MetaNetX MNXR3943

145. Fatty Acid Transport via Diffusion (OCDCAtr)
   octadecanoate (n-C18:0) [extracellular space] ⇌ octadecanoate (n-C18:0) [cytosol]
   MetaNetX MNXR3942

146. Orotate Transporter (OROte)
   proton [extracellular space] + Orotate [extracellular space] → proton [cytosol] + Orotate [cytosol]

147. Oxalate secretion by diffusion (OXAte)
   oxalate(2-) [cytosol] → oxalate(2-) [extracellular space]

148. Lead (Pb+2) ABC transporter (PBt)
   ATP [cytosol] + Water [cytosol] + Lead [cytosol] → ADP [cytosol] + proton [cytosol] + Lead [extracellular space] + hydrogenphosphate [cytosol]
   Genes: BCERE0017_RS01940 or BCERE0017_RS14670 or BCERE0017_RS17355
   MetaNetX MNXR94339

149. pimelate transport via diffusion, reversible (PIMEtr)
   Pimelate [extracellular space] ⇌ Pimelate [cytosol]

150. phosphate transport via ABC system (PIabc), EC 3.6.3.27
   ATP [cytosol] + Water [cytosol] + hydrogenphosphate [extracellular space] → ADP [cytosol] + proton [cytosol] + 2 hydrogenphosphate [cytosol]
   Genes: (BCERE0017_RS20135 or BCERE0017_RS03125) and BCERE0017_RS20120 and (BCERE0017_RS20130 or BCERE0017_RS03120) and (BCERE0017_RS03115 or BCERE0017_RS20125)
   MetaNetX MNXR4293

151. PIt6b irreversible (PIt6bi)
   proton [extracellular space] + hydrogenphosphate [extracellular space] → proton [cytosol] + hydrogenphosphate [cytosol]
   Genes: BCERE0017_RS06615

152. PIt7ir
   3 Sodium [extracellular space] + hydrogenphosphate [extracellular space] → 3 Sodium [cytosol] + hydrogenphosphate [cytosol]
   Genes: BCERE0017_RS03620

153. Pantothenate sodium symporter (PNTOt4)
   Sodium [extracellular space] + (R)-Pantothenate [extracellular space] → Sodium [cytosol] + (R)-Pantothenate [cytosol]
   Genes: 526981.3.3867_1.peg
   MetaNetX MNXR103054

154. Diphosphate export via proton symport (PPIt2e)
   proton [cytosol] + Diphosphate [cytosol] → proton [extracellular space] + Diphosphate [extracellular space]
   Genes: BCERE0017_RS06615
   MetaNetX MNXR29077

155. Transport of Proline via Pat4 (PROPAT4te)
   L-proline [extracellular space] ⇌ L-proline [cytosol]
   Genes: BCERE0017_RS14415
   MetaNetX MNXR4457

156. L proline transport in via proton symport (PROt2)
   proton [extracellular space] + L-proline [extracellular space] → proton [cytosol] + L-proline [cytosol]
   Genes: BCERE0017_RS14415

157. Na+/Proline-L Symporter (PROt4)
   Sodium [extracellular space] + L-proline [extracellular space] → Sodium [cytosol] + L-proline [cytosol]
   Genes: BCERE0017_RS05480
   MetaNetX MNXR103197

158. Putrescine-ABC transport (PTRCabc), EC 3.6.3.31
   ATP [cytosol] + Water [cytosol] + Putrescine [extracellular space] → ADP [cytosol] + proton [cytosol] + hydrogenphosphate [cytosol] + Putrescine [cytosol]
   Genes: unknown gene and BCERE0017_RS05765 and BCERE0017_RS05760 and BCERE0017_RS05750 and BCERE0017_RS05755 and unknown genes
   MetaNetX MNXR29076

159. riboflavin transport in via proton symport reversible (RIBFLVt2r)
   proton [extracellular space] + Riboflavin [extracellular space] ⇌ proton [cytosol] + Riboflavin [cytosol]
   Genes: BCERE0017_RS06755
   MetaNetX MNXR4624

160. Riboflavin Transport (ATP Dependent) (RIBFLVt3)
   ATP [cytosol] + Water [cytosol] + Riboflavin [extracellular space] → ADP [cytosol] + proton [cytosol] + hydrogenphosphate [cytosol] + Riboflavin [cytosol]
   Genes: 526981.3.1691.peg
   MetaNetX MNXR104031

161. salicin transport via PEP:Pyr PTS (SALCpts)
   Phosphoenolpyruvate [cytosol] + Salicin [extracellular space] → Pyruvate [cytosol] + Salicin 6-phosphate [cytosol]
   Genes: BCERE0017_RS04300 and unknown gene and BCERE0017_RS19235 and BCERE0017_RS04300 and BCERE0017_RS04300
   MetaNetX MNXR55898

162. D sorbitol transport via PEPPyr PTS (SBTpts)
   Phosphoenolpyruvate [cytosol] + D-glucitol [extracellular space] → Pyruvate [cytosol] + D-Sorbitol 6-phosphate [cytosol]
   Genes: unknown gene and BCERE0017_RS19235 and unknown genes
   MetaNetX MNXR4785

163. sulfate transport in via proton symport (SO4t2)
   proton [extracellular space] + sulfate [extracellular space] ⇌ proton [cytosol] + sulfate [cytosol]
   Genes: BCERE0017_RS03995 or BCERE0017_RS02485
   MetaNetX MNXR4870

164. spermidine transport via ABC system (SPMDabc), EC 3.6.3.31
   ATP [cytosol] + Water [cytosol] + Spermidine [extracellular space] → ADP [cytosol] + proton [cytosol] + hydrogenphosphate [cytosol] + Spermidine [cytosol]
   Genes: unknown gene and BCERE0017_RS05765 and BCERE0017_RS05760 and BCERE0017_RS05755 and BCERE0017_RS05750 and unknown genes
   MetaNetX MNXR29075

165. succinate transport via proton symport (SUCCt2r)
   proton [extracellular space] + Succinate [extracellular space] ⇌ proton [cytosol] + Succinate [cytosol]
   MetaNetX MNXR4949

166. sucrose transport via PEP:Pyr PTS (SUCpts), EC 2.7.1.69
   Phosphoenolpyruvate [cytosol] + Sucrose [extracellular space] → Pyruvate [cytosol] + Sucrose 6-phosphate [cytosol]
   Genes: BCERE0017_RS19235 and unknown genes
   MetaNetX MNXR4963

167. sulfoacetate transport via ABC system (SULFACabc)
   ATP [cytosol] + Water [cytosol] + sulfoacetate [extracellular space] → ADP [cytosol] + proton [cytosol] + hydrogenphosphate [cytosol] + sulfoacetate [cytosol]
   Genes: BCERE0017_RS12420 and BCERE0017_RS12415 and BCERE0017_RS12410
   MetaNetX MNXR4964

168. taurine transport via ABC system (TAURabc), EC 3.6.3.36
   ATP [cytosol] + Water [cytosol] + Taurine [extracellular space] → ADP [cytosol] + proton [cytosol] + hydrogenphosphate [cytosol] + Taurine [cytosol]
   Genes: BCERE0017_RS12420 and BCERE0017_RS12415 and BCERE0017_RS12410
   MetaNetX MNXR4988

169. thiamine transport via ABC system (THMabc)
   ATP [cytosol] + Water [cytosol] + Thiamin [extracellular space] → ADP [cytosol] + proton [cytosol] + hydrogenphosphate [cytosol] + Thiamin [cytosol]
   Genes: 526981.3.1107_23.peg or 526981.3.1108_24.peg or 526981.3.1109_25.peg or 526981.3.214_24.peg or 526981.3.215_23.peg or 526981.3.216_25.peg or 526981.3.5138_25.peg
   MetaNetX MNXR5051

170. Thiamine Transport in via Proton Antiport (THMt3)
   proton [cytosol] + Thiamin [extracellular space] ⇌ proton [extracellular space] + Thiamin [cytosol]
   MetaNetX MNXR104829

171. L-threonine reversible transport via proton symport (THRt2r)
   proton [extracellular space] + L-threonine [extracellular space] ⇌ proton [cytosol] + L-threonine [cytosol]
   MetaNetX MNXR5067

172. trehalose transport via PEP:Pyr PTS (TREpts), EC 2.7.1.69
   Phosphoenolpyruvate [cytosol] + Trehalose [extracellular space] → Pyruvate [cytosol] + alpha,alpha-Trehalose 6-phosphate [cytosol]
   Genes: BCERE0017_RS02620 and BCERE0017_RS19235 and unknown gene and BCERE0017_RS02620
   MetaNetX MNXR5126

173. uracil transport in via proton symport (URAt2)
   proton [extracellular space] + uracil [extracellular space] → proton [cytosol] + uracil [cytosol]
   Genes: BCERE0017_RS18240

174. L-valine transport via ABC system (VALabc)
   ATP [cytosol] + Water [cytosol] + L-valine [extracellular space] → ADP [cytosol] + proton [cytosol] + hydrogenphosphate [cytosol] + L-valine [cytosol]
   Genes: 526981.3.2183_22.peg or 526981.3.2184_25.peg or 526981.3.2185_24.peg or 526981.3.2186_23.peg or 526981.3.2187_26.peg
   MetaNetX MNXR5322

175. L-valine reversible transport via proton symport (VALt2r)
   proton [extracellular space] + L-valine [extracellular space] ⇌ proton [cytosol] + L-valine [cytosol]
   Genes: BCERE0017_RS09355 or BCERE0017_RS06560 or BCERE0017_RS21075 or BCERE0017_RS08335 or BCERE0017_RS03540 or BCERE0017_RS02320
   MetaNetX MNXR5323

176. L-Valine Transport in via Sodium Symport (VALt4)
   Sodium [extracellular space] + L-valine [extracellular space] → Sodium [cytosol] + L-valine [cytosol]
   Genes: 526981.3.1038_27.peg or 526981.3.1649_27.peg or 526981.3.2090_27.peg or 526981.3.2298_27.peg or 526981.3.4813_27.peg or 526981.3.744_28.peg or 526981.3.745_27.peg
   MetaNetX MNXR105189

177. xanthine transport in via proton symport (XANt2)
   proton [extracellular space] + Xanthine [extracellular space] → proton [cytosol] + Xanthine [cytosol]
   Genes: 526981.3.1777.peg or 526981.3.5520.peg or 526981.3.5784.peg

178. Major Facilitator (Mfs) Tcdb:2.A.18.6.3 (r1144)
   L-glutamate [extracellular space] + Sodium [extracellular space] → L-glutamate [cytosol] + Sodium [cytosol]
   Genes: BCERE0017_RS05775 or BCERE0017_RS25090

179. Major Facilitator(MFS) TCDB:2.A.1.14.6 (r2137)
   Chloride [extracellular space] ⇌ Chloride [cytosol]
   Genes: BCERE0017_RS25705 or WP_000185593.1
   MetaNetX MNXR1218

180. Major Facilitator (Mfs) Tcdb:2.A.18.8.1 (r2471)
   proton [extracellular space] + L-serine [extracellular space] → proton [cytosol] + L-serine [cytosol]
   Genes: BCERE0017_RS08545 or BCERE0017_RS15115

181. Major Facilitator (Mfs) Tcdb:2.A.1.44.1 (r2526)
   L-serine [extracellular space] ⇌ L-serine [cytosol]
   Genes: 526981.3.2134_11.peg or 526981.3.3582_11.peg
   MetaNetX MNXR104354

182. 7-Aminoclonazepam transport, reversible, hypothetical reaction (t7ACZP)
   7-Aminoclonazepam [extracellular space] ⇌ 7-Aminoclonazepam [cytosol]

183. 7-Amino Nitrozepam transport, reversible, hypothetical reaction (tANZP)
   7-Amino Nitrozepam [extracellular space] ⇌ 7-Amino Nitrozepam [cytosol]

184. Chloramphenicol transport, reversible, hypothetical reaction (tCAP)
   Chloramphenicol [extracellular space] ⇌ Chloramphenicol [cytosol]

185. Clonazepam transport, reversible, hypothetical reaction (tCZP)
   Clonazepam [extracellular space] ⇌ Clonazepam [cytosol]

186. Nitrosochloramphenicol transport, reversible, hypothetical reaction (tNCAP)
   Nitrosochloramphenicol [extracellular space] ⇌ Nitrosochloramphenicol [cytosol]

187. Nitrazepam transport, reversible, hypothetical reaction (tNZP)
   Nitrazepam, Benzalin, Neozepam [extracellular space] ⇌ Nitrazepam, Benzalin, Neozepam [cytosol]

188. Copper transport via ABC system (Cuabc), EC 3.6.3.4
   ATP [cytosol] + Cu2+ [extracellular space] + Water [cytosol] → ADP [cytosol] + Cu2+ [cytosol] + proton [cytosol] + hydrogenphosphate [cytosol]
   Genes: BCERE0017_RS01940 or BCERE0017_RS14670 or BCERE0017_RS17355
   MetaNetX MNXR19990

189. Copper export via ATPase (Cut1), EC 3.6.3, 3.6.3.4
   ATP [cytosol] + Cu2+ [cytosol] + Water [cytosol] → ADP [cytosol] + Cu2+ [extracellular space] + proton [cytosol] + hydrogenphosphate [cytosol]
   Genes: BCERE0017_RS14670 or BCERE0017_RS17355 or BCERE0017_RS01940
   MetaNetX MNXR19990

190. magnesium transport via ABC system (MG2abc), EC 3.6.3.2
   ATP [cytosol] + Water [cytosol] + magnesium [extracellular space] → ADP [cytosol] + proton [cytosol] + magnesium [cytosol] + hydrogenphosphate [cytosol]
   MetaNetX MNXR3513

191. magnesium transport in/out via permease (no H+) (MGt5)
   magnesium [cytosol] ⇌ magnesium [extracellular space]
   Genes: (I0K03_RS07845 or WP_000735192.1 or WP_000388991.1 or I0K03_RS09995) or (BCERE0017_RS14535 or corA or BCERE0017_RS19050 or BCERE0017_RS09295)
   MetaNetX MNXR3516

192. D-ribose transport out via ABC system (RIBABCte)
   ATP [cytosol] + Water [cytosol] + D-ribose [cytosol] → ADP [cytosol] + proton [cytosol] + hydrogenphosphate [cytosol] + D-ribose [extracellular space]
   Genes: (BCERE0017_RS02440 or BCERE0017_RS03780) and (BCERE0017_RS03785 or BCERE0017_RS02435) and BCERE0017_RS02445 and BCERE0017_RS02430
   MetaNetX MNXR69860

193. D-ribose transport via ABC system (RIBabc), EC 3.6.3.17
   ATP [cytosol] + Water [cytosol] + D-ribose [extracellular space] → ADP [cytosol] + proton [cytosol] + hydrogenphosphate [cytosol] + D-ribose [cytosol]
   Genes: (BCERE0017_RS03780 or BCERE0017_RS02440) and (BCERE0017_RS03785 or BCERE0017_RS02435) and BCERE0017_RS02445 and BCERE0017_RS02430
   MetaNetX MNXR69860